Glycerophospholipid metabolism in Metabacillus mangrovi

Class: Membrane lipid metabolism. Proteins placed by automatic annotation (unreviewed entries).

Member: glycerol-3-phosphate dehydrogenase [NAD(P)(+)] (EC 1.1.1.94); glycerol-3-phosphate dehydrogenase (NAD(+)) (EC 1.1.1.8). Genes: gpsA (GKZ89_02125, A0A7X2S1V0)
  sn-glycerol 3-phosphate + NAD(+) = dihydroxyacetone phosphate + NADH + H(+) [RHEA:11092]
  sn-glycerol 3-phosphate + NADP(+) = dihydroxyacetone phosphate + NADPH + H(+) [RHEA:11096]
Member: heptaprenylglyceryl phosphate synthase (EC 2.5.1.n9). Genes: pcrB (GKZ89_12375, A0A7X2S5S2)
  sn-glycerol 1-phosphate + all-trans-heptaprenyl diphosphate = 3-heptaprenyl-sn-glycero-1-phosphate + diphosphate [RHEA:33495]
